Molybdopterin biosynthesis in Achromobacter animicus

Class: Cofactor biosynthesis. Proteins placed by automatic annotation (unreviewed entries).

Member: molybdopterin synthase (EC 2.8.1.12). Genes: LMG26690_03780 (A0A6S7AH16)
  2 [molybdopterin-synthase sulfur-carrier protein]-C-terminal-Gly-aminoethanethioate + cyclic pyranopterin phosphate + H2O = molybdopterin + 2 [molybdopterin-synthase sulfur-carrier protein]-C-terminal Gly-Gly + 2 H(+) [RHEA:26333]
Member: molybdopterin adenylyltransferase (EC 2.7.7.75). Genes: mog (LMG26690_05034, A0A6S7BZ48)
  molybdopterin + ATP + H(+) = adenylyl-molybdopterin + diphosphate [RHEA:31331]
Member: molybdopterin molybdotransferase (EC 2.10.1.1). Genes: moeA (LMG26690_03778, A0A6S7ACB6)
  adenylyl-molybdopterin + molybdate = Mo-molybdopterin + AMP + H(+) [RHEA:35047]
Member: GTP 3',8-cyclase (EC 4.1.99.22). Genes: moaA_1 (LMG26690_00211, A0A6S6YZA0), moaA_2 (LMG26690_03776, A0A6S7A9M4)
  GTP + AH2 + S-adenosyl-L-methionine = (8S)-3',8-cyclo-7,8-dihydroguanosine 5'-triphosphate + 5'-deoxyadenosine + L-methionine + A + H(+) [RHEA:49576]
Member: cyclic pyranopterin monophosphate synthase (EC 4.6.1.17). Genes: moaC2 (LMG26690_03782, A0A6S7AH74)
  (8S)-3',8-cyclo-7,8-dihydroguanosine 5'-triphosphate = cyclic pyranopterin phosphate + diphosphate [RHEA:49580]
Other members. Genes: moaB (LMG26690_03779, A0A6S7AH62), LMG26690_03781 (A0A6S7B6G6)
